Methane metabolism - Strawberry lethal yellows phytoplasma (CPA)
KEGG pathway nzs00680
Organism: Strawberry lethal yellows phytoplasma (CPA) (Prokaryotes > Bacteria > Mycoplasmatota > Phytoplasma)
The steps and any description are KEGG's general ones. This genome's genes are matched to them by orthology.
Class: Metabolism > Energy metabolism

Methane is metabolized principally by methanotrophs and methanogens in the global carbon cycle. Methanotrophs consume methane as the only source of carbon, while methanogens produce methane as a metabolic byproduct. Methylotrophs, which are microorganisms that can obtain energy for growth by oxidizing one-carbon compounds, such as methanol and methane, are situated between methanotrophs and methanogens. Methanogens can obtain energy for growth by converting a limited number of substrates to methane under anaerobic conditions. Three types of methanogenic pathways are known: CO2 to methane, methanol to methane, and acetate to methane. Methanogens use 2-mercaptoethanesulfonate (CoM; coenzyme M) as the terminal methyl carrier in methanogenesis and have four enzymes for CoM biosynthesis. Coenzyme B-Coenzyme M heterodisulfide reductase (Hdr), requiring for the final reaction steps of methanogenic pathway, is divided into two types: cytoplasmic HdrABC in most methanogens and membrane-bound HdrED in Methanosarcina species. In methanotrophs and methyltrophs methane is oxidized to form formaldehyde, which is at the diverging point for further oxidation to CO2 for energy source and assimilation for biosynthesis. There are three pathways that convert formaldehyde to C2 or C3 compounds: serine pathway, ribulose monophosphate pathway, and xylulose monophosphate pathway. The first two pathways are found in prokaryotes and the third is found in yeast. As a special case of methylotrophs, various amines can be used as carbon sources in trimethylamine metabolism.

Formaldehyde assimilation, ribulose monophosphate pathway (module M00345, partly present):
Step 1: D-Ribulose 5-phosphate + Formaldehyde => D-arabino-Hex-3-ulose 6-phosphate. Reaction R05338. No gene is listed for this step.
Step 2: D-arabino-Hex-3-ulose 6-phosphate => D-Fructose 6-phosphate. Reaction R05339. No gene is listed for this step.
Step 3: D-Fructose 6-phosphate => D-Fructose 1,6-bisphosphate. ATP + D-Fructose 6-phosphate <=> ADP + D-Fructose 1,6-bisphosphate (R00756, EC 2.7.1.11). Catalysed by 6-phosphofructokinase 1: pfkA (SLY_0911).
Step 4: D-Fructose 1,6-bisphosphate <=> D-Glyceraldehyde 3-phosphate. D-Fructose 1,6-bisphosphate <=> Glycerone phosphate + D-Glyceraldehyde 3-phosphate (R01068, EC 4.1.2.13). Catalysed by fructose-bisphosphate aldolase, class II: fba (SLY_0299).

Further reactions:
- Glycine => L-Serine. 5,10-Methylenetetrahydrofolate + Glycine + H2O <=> Tetrahydrofolate + L-Serine (R00945, EC 2.1.2.1). Catalysed by glycine hydroxymethyltransferase: glyA (SLY_0735).
- 2-Phospho-D-glycerate <=> Phosphoenolpyruvate. 2-Phospho-D-glycerate <=> Phosphoenolpyruvate + H2O (R00658, EC 4.2.1.11). Catalysed by enolase 1/2/3: eno (SLY_0079).
- Acetate <=> Acetyl phosphate. ATP + Acetate <=> ADP + Acetyl phosphate (R00315, EC 2.7.2.1). Catalysed by acetate kinase: ackA (SLY_0840).
- L-Serine => 5,10-Methylenetetrahydromethanopterin. L-Serine + 5,6,7,8-Tetrahydromethanopterin <=> 5,10-Methylenetetrahydromethanopterin + Glycine + H2O (R09099, EC 2.1.2.1). Catalysed by glycine hydroxymethyltransferase: glyA.
- 2-Phospho-D-glycerate <=> 3-Phospho-D-glycerate (R01518, EC 5.4.2.12). Catalysed by 2,3-bisphosphoglycerate-independent phosphoglycerate mutase: gpmI (SLY_0083).
